Phenylalanine, tyrosine and tryptophan biosynthesis in unclassified Clostridiales 2 (metagenomic species pangenome msp_1435)
Subsystem of Gut microbiome atlas model msp_1435, a genome-scale metabolic model of unclassified Clostridiales 2 (metagenomic species pangenome msp_1435). It holds 9 reactions.
The model file names no subsystems; reactions are grouped by the subsystem or pathway that their identifiers have in BiGG, VMH, KEGG or MetaCyc, so a group may be only a fragment of its pathway.

1. L-Serine hydro-lyase (adding indoleglycerol-phosphate) (rxn00474), EC 4.2.1.20
   L-Serine + indol → H2O + L-Tryptophan  (cytosol)

2. Phosphoenolpyruvate:D-erythrose-4-phosphate (rxn01332), EC 2.5.1.54, 4.1.2.15
   H2O + Phosphoenolpyruvate + D-Erythrose4-phosphate → Phosphate + H+ + DAHP  (cytosol)

3. 2-Dehydro-3-deoxy-D-arabino-heptonate 7-phosphate phosphate-lyase (rxn02212), EC 4.2.3.4, 4.6.1.3
   DAHP → Phosphate + H+ + 5-Dehydroquinate  (cytosol)

4. 3-Dehydroquinate hydro-lyase (rxn02213), EC 4.2.1.10
   5-Dehydroquinate → H2O + 3-Dehydroshikimate  (cytosol)

5. Shikimate:NADP+ 5-oxidoreductase (rxn01740), EC 1.1.1.25, 1.1.1.282
   NADP + Shikimate ⇌ NADPH + H+ + 3-Dehydroshikimate  (cytosol)

6. (1S,2R)-1-C-(indol-3-yl)glycerol 3-phosphate (rxn01682), EC 4.1.2.8, 4.2.1.20
   Glyceraldehyde3-phosphate + indol → Indoleglycerol phosphate  (cytosol)

7. ATP:shikimate 3-phosphotransferase (rxn01739), EC 2.7.1.71
   ATP + Shikimate → ADP + 3-phosphoshikimate  (cytosol)

8. Phosphoenolpyruvate:3-phosphoshikimate (rxn02476), EC 2.5.1.19
   Phosphoenolpyruvate + 3-phosphoshikimate ⇌ Phosphate + H+ + 5-O--1-Carboxyvinyl-3-phosphoshikimate  (cytosol)

9. 5-O-(1-Carboxyvinyl)-3-phosphoshikimate phosphate-lyase (rxn01255), EC 4.2.3.5
   5-O--1-Carboxyvinyl-3-phosphoshikimate → Phosphate + H+ + Chorismate  (cytosol)